Pathway: Fructose and mannose metabolism - Companilactobacillus heilongjiangensis
KEGG pathway lhi00051
Organism: Companilactobacillus heilongjiangensis (Prokaryotes > Bacteria > Bacilli > Companilactobacillus)
Genes are placed on KEGG's reference pathway by orthology. The organism may not use every step.
Class: Metabolism > Carbohydrate metabolism

## Reactions
* D-Fructose 6-phosphate <=> D-Mannose 6-phosphate. D-Mannose 6-phosphate <=> D-Fructose 6-phosphate (R00772, EC 5.3.1.8). Catalysed by mannose-6-phosphate isomerase: JP39_02580.
* D-Fructose => D-Fructose 6-phosphate. ATP + D-Fructose <=> ADP + D-Fructose 6-phosphate (R00760, EC 2.7.1.4). Catalysed by fructokinase: JP39_03715, JP39_12230.
* D-Fructose 6-phosphate => D-Fructose 1,6-bisphosphate. ATP + D-Fructose 6-phosphate <=> ADP + D-Fructose 1,6-bisphosphate (R00756, EC 2.7.1.11). Catalysed by 6-phosphofructokinase 1: JP39_05380.
* D-Fructose 1,6-bisphosphate => D-Fructose 6-phosphate. D-Fructose 1,6-bisphosphate + H2O <=> D-Fructose 6-phosphate + Orthophosphate (R00762, EC 3.1.3.11). Catalysed by fructose-1,6-bisphosphatase III: JP39_00640, JP39_10305.
* D-Fructose 1,6-bisphosphate <=> D-Glyceraldehyde 3-phosphate. D-Fructose 1,6-bisphosphate <=> Glycerone phosphate + D-Glyceraldehyde 3-phosphate (R01068, EC 4.1.2.13). Catalysed by fructose-bisphosphate aldolase, class II: JP39_08810, JP39_10900.
* D-Glyceraldehyde 3-phosphate <=> Glycerone phosphate (R01015, EC 5.3.1.1). Catalysed by triosephosphate isomerase (TIM): tpiA (JP39_07860).
* D-Fructose 1-phosphate <=> Glycerone phosphate + D-Glyceraldehyde (R02568, EC 4.1.2.13). Catalysed by fructose-bisphosphate aldolase, class II: JP39_08810, JP39_10900.
* D-Fructose 1-phosphate => D-Fructose 1,6-bisphosphate. ATP + D-Fructose 1-phosphate <=> ADP + D-Fructose 1,6-bisphosphate (R13203, EC 2.7.1.56). Catalysed by 1-phosphofructokinase: JP39_05320.
* D-Fructose => D-Fructose 1-phosphate. Protein N(pi)-phospho-L-histidine + D-Fructose <=> Protein histidine + D-Fructose 1-phosphate (R03232, EC 2.7.1.202). Catalysed by fructose PTS system EIIA component: JP39_05245; fructose PTS system EIIBC or EIIC component: JP39_05315, JP39_10895.
* D-Mannose => D-Mannose 6-phosphate. Protein N(pi)-phospho-L-histidine + D-Mannose <=> Protein histidine + D-Mannose 6-phosphate (R02630, EC 2.7.1.191). Catalysed by mannose PTS system EIIA component: JP39_00875; mannose PTS system EIIAB component: JP39_02285, JP39_04235; mannose PTS system EIIC component: JP39_00865, JP39_02290, JP39_04225; mannose PTS system EIID component: JP39_00870, JP39_02295, JP39_04230.
* L-Rhamnulose => L-Rhamnulose 1-phosphate. ATP + L-Rhamnulose <=> ADP + L-Rhamnulose 1-phosphate (R03014, EC 2.7.1.5). Catalysed by rhamnulokinase: JP39_03035.
* alpha-D-Glucose <=> D-Fructose (R00878, EC 5.3.1.5). Catalysed by xylose isomerase: JP39_03545.
* L-Fucose <=> L-Fuculose (R03163, EC 5.3.1.25, 5.3.1.3). Catalysed by L-fucose/D-arabinose isomerase: fucI (JP39_03040).
* L-Fuculose 1-phosphate => (S)-Lactaldehyde + Glycerone phosphate. L-Fuculose 1-phosphate <=> Glycerone phosphate + (S)-Lactaldehyde (R02262, EC 4.1.2.17). Catalysed by L-fuculose-phosphate aldolase: JP39_03045.
* D-Allose 6-phosphate <=> D-Allulose 6-phosphate (R09030, EC 5.3.1.6). Catalysed by ribose 5-phosphate isomerase B: JP39_03575.
